Ether lipid metabolism - Trichoplax adhaerens (placozoan)
KEGG pathway tad00565
Organism: Trichoplax adhaerens (placozoan) (Eukaryotes > Animals > other Eumetazoa > Placozoans)
The steps and any description are KEGG's general ones. This genome's genes are matched to them by orthology.
Class: Metabolism > Lipid metabolism

[Reactions]
1-(1-Alkenyl)-sn-glycero-3-phosphocholine => sn-Glycero-3-phosphocholine. 1-(1-Alkenyl)-sn-glycero-3-phosphocholine + H2O <=> Aldehyde + sn-Glycero-3-phosphocholine (R02745, EC 3.3.2.2). Catalysed by alkenylglycerophosphocholine hydrolase: TRIADDRAFT_57975.
sn-Glycero-3-phosphoethanolamine => 1-(1-Alkenyl)-sn-glycero-3-phosphoethanolamine. 1-(1-Alkenyl)-sn-glycero-3-phosphoethanolamine + H2O <=> Aldehyde + sn-Glycero-3-phosphoethanolamine (R03415, EC 3.3.2.2). Catalysed by alkenylglycerophosphocholine hydrolase: TRIADDRAFT_57975.
O-1-Alk-1-enyl-2-acyl-sn-glycero-3-phosphoethanolamine => 1-(1-Alkenyl)-sn-glycero-3-phosphoethanolamine. O-1-Alk-1-enyl-2-acyl-sn-glycero-3-phosphoethanolamine + H2O <=> 1-(1-Alkenyl)-sn-glycero-3-phosphoethanolamine + Carboxylate (R07379, EC 3.1.1.4). Catalysed by secretory phospholipase A2: TRIADDRAFT_25131, TRIADDRAFT_30578, TRIADDRAFT_34400, TRIADDRAFT_51761, TRIADDRAFT_60284, TRIADDRAFT_63140.
1-(1-Alkenyl)-sn-glycero-3-phosphoethanolamine => 1-(1-Alkenyl)-sn-glycero-3-phosphate. 1-(1-Alkenyl)-sn-glycero-3-phosphoethanolamine + H2O <=> 1-(1-Alkenyl)-sn-glycero-3-phosphate + Ethanolamine (R07388, EC 3.1.4.39). Catalysed by lysophospholipase D: TRIADDRAFT_59178.
O-1-Alk-1-enyl-2-acyl-sn-glycero-3-phosphoethanolamine <=> 1-Alkenyl-2-acylglycerol. O-1-Alk-1-enyl-2-acyl-sn-glycero-3-phosphoethanolamine + CMP <=> 1-Alkenyl-2-acylglycerol + CDP-ethanolamine (R07384, EC 2.7.8.1). Catalysed by choline/ethanolamine phosphotransferase: TRIADDRAFT_19734.
O-1-Alk-1-enyl-2-acyl-sn-glycero-3-phosphoethanolamine => 2-Acyl-1-(1-alkenyl)-sn-glycero-3-phosphate. O-1-Alk-1-enyl-2-acyl-sn-glycero-3-phosphoethanolamine + H2O <=> 2-Acyl-1-(1-alkenyl)-sn-glycero-3-phosphate + Ethanolamine (R07385, EC 3.1.4.4). Catalysed by phospholipase D3/4: TRIADDRAFT_18345.
1-Alkyl-2-acetyl-sn-glycerol => 2-Acetyl-1-alkyl-sn-glycero-3-phosphocholine. CDP-choline + 1-Alkyl-2-acetyl-sn-glycerol <=> CMP + 2-Acetyl-1-alkyl-sn-glycero-3-phosphocholine (R04321, EC 2.7.8.2). Catalysed by choline/ethanolamine phosphotransferase: TRIADDRAFT_19734.
2-Acetyl-1-alkyl-sn-glycero-3-phosphocholine => 1-Organyl-2-lyso-sn-glycero-3-phosphocholine. 2-Acetyl-1-alkyl-sn-glycero-3-phosphocholine + H2O <=> 1-Organyl-2-lyso-sn-glycero-3-phosphocholine + Acetate (R04452, EC 3.1.1.47). Catalysed by platelet-activating factor acetylhydrolase: TRIADDRAFT_58422, TRIADDRAFT_58423; platelet-activating factor acetylhydrolase IB subunit alpha: TRIADDRAFT_50647.
1-Organyl-2-lyso-sn-glycero-3-phosphocholine => 2-Acetyl-1-alkyl-sn-glycero-3-phosphocholine. Acetyl-CoA + 1-Organyl-2-lyso-sn-glycero-3-phosphocholine <=> CoA + 2-Acetyl-1-alkyl-sn-glycero-3-phosphocholine (R03437, EC 2.3.1.67). Catalysed by lysophosphatidylcholine acyltransferase / lyso-PAF acetyltransferase: TRIADDRAFT_52571, TRIADDRAFT_63570.
1-Organyl-2-lyso-sn-glycero-3-phosphocholine => 1-Radyl-2-acyl-sn-glycero-3-phosphocholine. Acyl-CoA + 1-Organyl-2-lyso-sn-glycero-3-phosphocholine <=> CoA + 1-Radyl-2-acyl-sn-glycero-3-phosphocholine (R03438, EC 2.3.1.23). Catalysed by lysophosphatidylcholine acyltransferase / lyso-PAF acetyltransferase: TRIADDRAFT_52571, TRIADDRAFT_63570.
1-Radyl-2-acyl-sn-glycero-3-phosphocholine => 1-Organyl-2-lyso-sn-glycero-3-phosphocholine. 1-Radyl-2-acyl-sn-glycero-3-phosphocholine + H2O <=> 1-Organyl-2-lyso-sn-glycero-3-phosphocholine + Carboxylate (R07387, EC 3.1.1.4). Catalysed by secretory phospholipase A2: TRIADDRAFT_25131, TRIADDRAFT_30578, TRIADDRAFT_34400, TRIADDRAFT_51761, TRIADDRAFT_60284, TRIADDRAFT_63140.
2-Acyl-1-alkyl-sn-glycero-3-phosphate => 1-Alkyl-2-acylglycerol. 2-Acyl-1-alkyl-sn-glycero-3-phosphate + H2O <=> 1-Alkyl-2-acylglycerol + Orthophosphate (R04162, EC 3.1.3.4). Catalysed by phospholipid phosphatase: TRIADDRAFT_64077.
1-Alkyl-2-acylglycerol => 1-Alkyl-2-acylglycerophosphoethanolamine. CDP-ethanolamine + 1-Alkyl-2-acylglycerol <=> CMP + 1-Alkyl-2-acylglycerophosphoethanolamine (R06364, EC 2.7.8.1). Catalysed by choline/ethanolamine phosphotransferase: TRIADDRAFT_19734.
1-Alkyl-2-acylglycerophosphoethanolamine => O-1-Alk-1-enyl-2-acyl-sn-glycero-3-phosphoethanolamine. 1-Alkyl-2-acylglycerophosphoethanolamine + 2 Ferrocytochrome b5 + Oxygen + 2 H+ <=> O-1-Alk-1-enyl-2-acyl-sn-glycero-3-phosphoethanolamine + 2 Ferricytochrome b5 + 2 H2O (R04571, EC 1.14.19.77). Catalysed by plasmanylethanolamine desaturase: TRIADDRAFT_55713.
1-Alkyl-2-acylglycerol => 1-Radyl-2-acyl-sn-glycero-3-phosphocholine. 1-Alkyl-2-acylglycerol + CDP-choline <=> 1-Radyl-2-acyl-sn-glycero-3-phosphocholine + CMP (R07389, EC 2.7.8.2). Catalysed by choline/ethanolamine phosphotransferase: TRIADDRAFT_19734.
1-Alkyl-2-acylglycerol => Galactosyl-1-alkyl-2-acylglycerol. 1-Alkyl-2-acylglycerol + UDP-alpha-D-galactose <=> Galactosyl-1-alkyl-2-acylglycerol + UDP (R10804, EC 2.4.1.47). Catalysed by ceramide galactosyltransferase: TRIADDRAFT_22477, TRIADDRAFT_23179, TRIADDRAFT_2420, TRIADDRAFT_2560, TRIADDRAFT_3259, TRIADDRAFT_33822, TRIADDRAFT_53582, TRIADDRAFT_57718, TRIADDRAFT_62077, TRIADDRAFT_62078, TRIADDRAFT_62405.
Acylglycerone phosphate => O-Alkylglycerone phosphate. Acylglycerone phosphate + Long-chain alcohol <=> O-Alkylglycerone phosphate + Long-chain acid anion (R04311, EC 2.5.1.26). Catalysed by alkyldihydroxyacetonephosphate synthase: TRIADDRAFT_31058.
